EMBL GEMs Sediminispirochaeta smaragdinae DSM 11293: Energy Metabolism
Organism: Sediminispirochaeta smaragdinae DSM 11293
7 reactions and 11 genes.
The model file names no subsystems; reactions are grouped by the subsystem or pathway that their identifiers have in BiGG, VMH, KEGG or MetaCyc, so a group may be only a fragment of its pathway.

1. Quinon:iron(III) oxidoreductase (FERIRDe)
   2 Fe3+ [extracellular space] + Ubiquinol [cytosol] -> 2 Fe2+ [extracellular space] + 2 H+ [extracellular space] + Ubiquinone [cytosol]

2. NADH dehydrogenase (NADHDH)
   3 H+ [cytosol] + NADH [cytosol] + Ubiquinone [cytosol] -> NAD+ [cytosol] + 2 H+ [extracellular space] + Ubiquinol [cytosol]
   Genes: WP_013253085.1 or WP_013256233.1 or WP_013256236.1

3. Ferredoxin NADH linked hydrogenase (HYDFDN)
   3 H+ + NADH + Ferredoxin (reduced form 4:2) -> 2 H2 + NAD+ + Ferredoxin (oxidized form 4:2)  (cytosol)
   Genes: (WP_013252973.1 and WP_013252974.1 and WP_013252975.1) or (WP_013253085.1 and WP_013256233.1 and WP_013256236.1)

4. Ferredoxin NADPH linked hydrogenase (HYDFDN2r)
   2 H2 + NADP+ + Ferredoxin (oxidized form 4:2) <-> 3 H+ + NADPH + Ferredoxin (reduced form 4:2)  (cytosol)
   Genes: WP_013253085.1 and WP_013256233.1 and WP_013256236.1

5. NAD:FAD oxidoreductase (NADFADOR)
   FADH2 + 2 NAD+ + Ferredoxin (reduced form 4:2) <-> FAD + 2 NADH + Ferredoxin (oxidized form 4:2)  (cytosol)
   Genes: WP_013253702.1 and WP_013253703.1

6. Rubredoxin oxidoreductase (RDXR)
   NADH + 2 Rubredoxin oxidized -> H+ + NAD+ + 2 Rubredoxin reduced  (cytosol)
   Genes: WP_013253214.1 and WP_013255204.1

7. Rubredoxin oxygen reductase (ROO)
   4 H+ + O2 + 4 Rubredoxin reduced -> 2 H2O + 4 Rubredoxin oxidized  (cytosol)
   Genes: WP_013252644.1 and WP_013253214.1